EMBL GEMs Caldimonas manganoxidans ATCC BAA 369: Membrane Metabolism
Organism: Caldimonas manganoxidans ATCC BAA 369
10 reactions and 1 gene.
The model file names no subsystems; reactions are grouped by the subsystem or pathway that their identifiers have in BiGG, VMH, KEGG or MetaCyc, so a group may be only a fragment of its pathway.

- 3 H+ + (S)-Methylmalonyl-CoA + 2 NADPH + Arachidic acid → CO2 + CoA + H2O + 2 NADP+ + Methyl behenic acid in the cytosol. FASm220, encoded by WP_019559192.1.
- 3 H+ + (S)-Methylmalonyl-CoA + 2 NADPH + Methyl behenic acid → CO2 + CoA + H2O + 2 NADP+ + Dimethyl lignoceric acid in the cytosol. FASm240, encoded by WP_019559192.1.
- 3 H+ + (S)-Methylmalonyl-CoA + 2 NADPH + Dimethyl lignoceric acid → CO2 + CoA + H2O + 2 NADP+ + Tri-methyl hexacosanoate in the cytosol. FASm260, encoded by WP_019559192.1.
- 3 H+ + (S)-Methylmalonyl-CoA + 2 NADPH + Tri-methyl hexacosanoate → CO2 + CoA + H2O + 2 NADP+ + Tetra-methyl octacosanoate in the cytosol. FASm280, encoded by WP_019559192.1.
- 2 H+ + 2 Tetra-methyl octacosanoate + Phthiocerol A → 2 H2O + Phthiocerol dimycocerosate A (Mtb) in the cytosol. PDIMAS, no gene assigned.
- 5 L Glutamyl L alanine → L-Alanine + 5-Oxoproline in the cytosol. GGLUCT2, no gene assigned.
- 14 H+ + 2 Malonyl-CoA + 2 (S)-Methylmalonyl-CoA + 10 NADPH + Eicosanoyl-ACP (n-C20:0) → 2 CO2 + 4 CoA + 5 H2O + 10 NADP+ + Phthiocerol precursor bound ACP in the cytosol. PREPTHS, no gene assigned.
- H2O + Phthiocerol precursor bound ACP → Acyl carrier protein + H+ + Phthiocerol precursor in the cytosol. PREPHACPH, no gene assigned.
- H+ + Phthiocerol precursor → CO2 + Phthiodolone in the cytosol. PHTHDLS, no gene assigned.
- S-Adenosyl-L-methionine + NADPH + Phthiodolone → S-Adenosyl-L-homocysteine + NADP+ + Phthiocerol A in the cytosol. PHTHS, no gene assigned.